Organism: Cystoisospora suis. Proteins placed by automatic annotation (unreviewed entries).

Other members. Genes: CSUI_009898 (A0A2C6KGP5)

Pathway: FMN biosynthesis (cofactor biosynthesis) in Cystoisospora suis.
